Organism: Spirodela polyrhiza
Source: MapMan bin assignment (PLAZA 5.0)

Genes assigned to this bin (1):
- Spipo9G0068300

MapMan bin: Cell cycle organisation > cell cycle control > cyclin-dependent regulation > cyclin activities > cyclin (CYCC)
Identifier: 13.1.1.1.3
Parent bin: Cell cycle organisation > cell cycle control > cyclin-dependent regulation > cyclin activities
